Menaquinone biosynthesis in Parasphingorhabdus marina DSM 22363

Class: Quinol/quinone metabolism. Proteins placed by automatic annotation (unreviewed entries).

Sub-pathway: menaquinol from 1,4-dihydroxy-2-naphthoate
Step 2 of 2: demethylmenaquinone methyltransferase (EC 2.1.1.163); 2-methoxy-6-polyprenyl-1,4-benzoquinol methylase (EC 2.1.1.201). Genes: ubiE (SAMN02745824_0239, A0A1N6CMJ1)
  a 2-demethylmenaquinol + S-adenosyl-L-methionine = a menaquinol + S-adenosyl-L-homocysteine + H(+) [RHEA:42640]
  a 2-methoxy-6-(all-trans-polyprenyl)benzene-1,4-diol + S-adenosyl-L-methionine = a 5-methoxy-2-methyl-3-(all-trans-polyprenyl)benzene-1,4-diol + S-adenosyl-L-homocysteine + H(+) [RHEA:28286]
